LPS lipid A biosynthesis in Lactobacillus kalixensis DSM 16043

Class: Bacterial outer membrane biogenesis. Proteins placed by automatic annotation (unreviewed entries).

Member: UDP-N-acetylglucosamine diphosphorylase (EC 2.7.7.23); glucosamine-1-phosphate N-acetyltransferase (EC 2.3.1.157). Genes: glmU (FC46_GL001930, A0A0R1UI07)
  N-acetyl-alpha-D-glucosamine 1-phosphate + UTP + H(+) = UDP-N-acetyl-alpha-D-glucosamine + diphosphate [RHEA:13509]
  alpha-D-glucosamine 1-phosphate + acetyl-CoA = N-acetyl-alpha-D-glucosamine 1-phosphate + CoA + H(+) [RHEA:13725]
